Organism: Lotus japonicus
Source: MapMan bin assignment (PLAZA 5.0)

Genes assigned to this bin (1):
- Lj3g0001925

MapMan bin: Photosynthesis > photophosphorylation > cytochrome b6/f complex > assembly > CCS cytochrome f/c6 maturation system (system II) > assembly factor (Ccs5/CcdA)
Identifier: 1.1.2.9.2.3
Parent bin: Photosynthesis > photophosphorylation > cytochrome b6/f complex > assembly > CCS cytochrome f/c6 maturation system (system II)
